One subsystem of KBase model GCF_000017505.1, a genome-scale metabolic model of Anaeromyxobacter sp. Fw109-5: 52 reactions and 52 genes.
The model file names no subsystems; reactions are grouped by the subsystem or pathway that their identifiers have in BiGG, VMH, KEGG or MetaCyc, so a group may be only a fragment of its pathway.

1. guanosine-3',5'-bis(diphosphate) 3'-diphosphohydrolase, EC 3.1.7.2
   H2O + Guanosine 3',5'-bis(diphosphate) -> PPi + GDP  (cytosol)
   Genes: ANAE109_RS20625
   KEGG R00336

2. ATP:AMP phosphotransferase, EC 2.7.4.3
   ATP + AMP + H+ <-> 2 ADP  (cytosol)
   Genes: ANAE109_RS09850
   KEGG R00127

3. 1-(5-Phospho-D-ribosyl)-5-amino-4-imidazolecarboxylate carboxy-lyase, EC 4.1.1.21
   H+ + 5'-Phosphoribosyl-4-carboxy-5-aminoimidazole -> CO2 + AIR  (cytosol)
   Genes: ANAE109_RS07135 or ANAE109_RS07135
   KEGG R04209

4. 2-(Formamido)-N1-(5-phosphoribosyl)acetamidine cyclo-ligase (ADP-forming), EC 6.3.3.1
   ATP + 5'-Phosphoribosylformylglycinamidine <-> ADP + Phosphate + H+ + AIR  (cytosol)
   Genes: ANAE109_RS12855
   KEGG R04208

5. rxn04457
   5-Hydroxy-2-oxo-4-ureido-2,5-dihydro-1H-imidazole-5-carboxylate -> CO2 + (R)-Allantoin  (cytosol)
   KEGG R06605

6. 5-phosphoribosylamine:diphosphate phospho-alpha-D-ribosyltransferase (glutamate-amidating), EC 2.4.2.14
   H2O + L-Glutamine + PRPP -> PPi + L-Glutamate + H+ + 5-Phosphoribosylamine  (cytosol)
   Genes: ANAE109_RS22350
   KEGG R01072

7. 5-Phospho-D-ribosylamine:glycine ligase (ADP-forming), EC 6.3.4.13
   ATP + Glycine + 5-Phosphoribosylamine -> ADP + Phosphate + H+ + GAR  (cytosol)
   Genes: ANAE109_RS07130
   KEGG R04144

8. 10-Formyltetrahydrofolate:5'-phosphoribosylglycinamide formyltransferase, EC 2.1.2.2
   10-Formyltetrahydrofolate + GAR <-> H+ + Tetrahydrofolate + N-Formyl-GAR  (cytosol)
   Genes: ANAE109_RS12860
   KEGG R04325

9. 10-Formyltetrahydrofolate:5'-phosphoribosyl-5-amino-4-imidazolecarboxamide formyltransferase, EC 2.1.2.3
   10-Formyltetrahydrofolate + AICAR <-> Tetrahydrofolate + FAICAR  (cytosol)
   Genes: ANAE109_RS07125
   KEGG R04560

10. IMP 1,2-hydrolase (decyclizing), EC 2.1.2.3, 3.5.4.10
   H2O + IMP <-> FAICAR  (cytosol)
   Genes: ANAE109_RS07125
   KEGG R01127

11. 5'-Phosphoribosylformylglycinamide:L-glutamine amido-ligase (ADP-forming), EC 6.3.5.3
   H2O + ATP + L-Glutamine + N-Formyl-GAR -> ADP + Phosphate + L-Glutamate + H+ + 5'-Phosphoribosylformylglycinamidine  (cytosol)
   Genes: ANAE109_RS20280 and ANAE109_RS20285 and ANAE109_RS22390
   KEGG R04463

12. ATP:GDP phosphotransferase, EC 2.7.4.6
   ATP + GDP <-> ADP + GTP  (cytosol)
   Genes: ANAE109_RS11120
   KEGG R00330

13. Adenosine 5'-monophosphate phosphohydrolase, EC 3.1.3.5
   H2O + AMP -> Phosphate + Adenosine  (cytosol)
   Genes: ANAE109_RS17450
   KEGG R00183

14. Adenosine:phosphate alpha-D-ribosyltransferase, EC 2.4.2.1
   Phosphate + Adenosine <-> Adenine + Ribose 1-phosphate  (cytosol)
   Genes: ANAE109_RS03405
   KEGG R01561

15. AMP:diphosphate phospho-D-ribosyltransferase, EC 2.4.2.7, 2.4.2.8
   PRPP + Adenine -> PPi + AMP + H+  (cytosol)
   Genes: ANAE109_RS04045
   KEGG R00190

16. Deoxyadenosine:orthophosphate ribosyltransferase, EC 2.4.2.1
   Phosphate + Deoxyadenosine <-> Adenine + deoxyribose-1-phosphate  (cytosol)
   Genes: ANAE109_RS03405
   KEGG R02557

17. Deoxyguanosine:orthophosphate ribosyltransferase, EC 2.4.2.1, 2.4.2.4
   Phosphate + Deoxyguanosine <-> Guanine + deoxyribose-1-phosphate  (cytosol)
   Genes: ANAE109_RS03405
   KEGG R01969

18. guanosine:phosphate alpha-D-ribosyltransferase, EC 2.4.2.1, 2.4.2.15
   Phosphate + Guanosine <-> Guanine + Ribose 1-phosphate  (cytosol)
   Genes: ANAE109_RS03405
   KEGG R02147

19. GMP:diphosphate 5-phospho-alpha-D-ribosyltransferase, EC 2.4.2.22, 2.4.2.7, 2.4.2.8
   PRPP + Guanine -> PPi + H+ + GMP  (cytosol)
   Genes: ANAE109_RS00675 or (ANAE109_RS21300 and ANAE109_RS16300)
   KEGG R01229

20. Guanosine 5'-monophosphate phosphohydrolase, EC 3.1.3.5
   H2O + GMP -> Phosphate + Guanosine  (cytosol)
   Genes: ANAE109_RS17450
   KEGG R01227

21. ATP:GMP phosphotransferase, EC 2.7.4.8
   ATP + H+ + GMP <-> ADP + GDP  (cytosol)
   Genes: ANAE109_RS13185
   KEGG R00332

22. inosine:phosphate alpha-D-ribosyltransferase, EC 2.4.2.1, 2.4.2.15
   Phosphate + Inosine <-> HYXN + Ribose 1-phosphate  (cytosol)
   Genes: ANAE109_RS03405
   KEGG R01863

23. IMP:diphosphate phospho-D-ribosyltransferase, EC 2.4.2.8
   PRPP + HYXN -> PPi + H+ + IMP  (cytosol)
   Genes: ANAE109_RS00675
   KEGG R01132

24. IMP:L-aspartate ligase (GDP-forming), EC 6.3.4.4
   GTP + L-Aspartate + IMP -> Phosphate + GDP + 2 H+ + Adenylosuccinate  (cytosol)
   Genes: ANAE109_RS12815
   KEGG R01135

25. N6-(1,2-dicarboxyethyl)AMP AMP-lyase (fumarate-forming), EC 4.3.2.2
   Adenylosuccinate <-> AMP + Fumarate  (cytosol)
   Genes: ANAE109_RS05835
   KEGG R01083

26. 1-(5'-Phosphoribosyl)-5-amino-4-(N-succinocarboxamide)-imidazole AMP-lyase, EC 4.3.2.2
   SAICAR <-> H+ + Fumarate + AICAR  (cytosol)
   Genes: ANAE109_RS05835
   KEGG R04559

27. Inosine 5'-monophosphate phosphohydrolase, EC 3.1.3.5, 3.1.3.99
   H2O + IMP -> Phosphate + Inosine  (cytosol)
   Genes: ANAE109_RS17450
   KEGG R01126

28. IMP:NAD+ oxidoreductase, EC 1.1.1.205
   H2O + NAD + IMP <-> NADH + H+ + XMP  (cytosol)
   Genes: ANAE109_RS08205 and ANAE109_RS16105 and ANAE109_RS23230 and ANAE109_RS07755
   KEGG R01130

29. Xanthosine 5'-phosphate phosphohydrolase, EC 3.1.3.5
   H2O + XMP -> Phosphate + Xanthosine  (cytosol)
   Genes: ANAE109_RS17450
   KEGG R02719

30. Xanthosine:orthophosphate ribosyltransferase, EC 2.4.2.-, 2.4.2.1
   Phosphate + Xanthosine <-> XAN + Ribose 1-phosphate  (cytosol)
   Genes: ANAE109_RS03405
   KEGG R02297

31. XMP:pyrophosphate phosphoribosyltransferase, EC 2.4.2.22, 2.4.2.8
   PRPP + XAN -> PPi + H+ + XMP  (cytosol)
   Genes: ANAE109_RS00675 or (ANAE109_RS21300 and ANAE109_RS16300)
   KEGG R02142

32. Xanthosine-5'-phosphate:ammonia ligase (AMP-forming), EC 6.3.4.1, 6.3.5.2
   ATP + NH3 + XMP -> PPi + AMP + 3 H+ + GMP  (cytosol)
   KEGG R01230

33. Deoxyinosine:orthophosphate ribosyltransferase, EC 2.4.2.1, 2.4.2.4
   Phosphate + Deoxyinosine <-> HYXN + deoxyribose-1-phosphate  (cytosol)
   Genes: ANAE109_RS03405
   KEGG R02748

34. Adenosine aminohydrolase, EC 3.5.4.4
   H2O + H+ + Adenosine -> NH3 + Inosine  (cytosol)
   Genes: ANAE109_RS00520 and ANAE109_RS12880
   KEGG R01560

35. P1,P4-bis(5'-adenosyl)-tetraphosphate nucleotidebisphosphohydrolase, EC 3.6.1.41
   H2O + AppppA -> 2 ADP  (cytosol)
   Genes: ANAE109_RS13850
   KEGG R00125

36. 1-(5-Phosphoribosyl)-5-amino-4-carboxyimidazole:L-aspartate ligase (ADP-forming), EC 6.3.2.6
   ATP + L-Aspartate + 5'-Phosphoribosyl-4-carboxy-5-aminoimidazole -> ADP + Phosphate + H+ + SAICAR  (cytosol)
   Genes: ANAE109_RS05850
   KEGG R04591

37. ATP:IDP phosphotransferase, EC 2.7.4.6
   ATP + IDP <-> ADP + ITP  (cytosol)
   Genes: ANAE109_RS11120
   KEGG R00722

38. ADPribose ribophosphohydrolase, EC 3.6.1.-, 3.6.1.13, 3.6.1.21
   H2O + ADPribose -> AMP + 2 H+ + ribose-5-phosphate  (cytosol)
   Genes: ANAE109_RS05910
   KEGG R01054_C00117xC03736

39. ATP:sulfate adenylyltransferase, EC 2.7.7.4
   ATP + Sulfate <-> PPi + APS  (cytosol)
   Genes: ANAE109_RS08370 or ANAE109_RS08365
   KEGG R00529

40. ATP:adenylylsulfate 3'-phosphotransferase, EC 2.7.1.25
   ATP + APS <-> ADP + 3-phosphoadenylylsulfate + H+  (cytosol)
   Genes: ANAE109_RS08355 and ANAE109_RS04195 and ANAE109_RS11610
   KEGG R00509

41. ATP:GTP 3'-diphosphotransferase, EC 2.7.6.5
   ATP + GTP <-> AMP + 2 H+ + Guanosine 5'-triphosphate,3'-diphosphate  (cytosol)
   Genes: ANAE109_RS06690
   KEGG R00429

42. ATP diphosphate-lyase (cyclizing; 3',5'-cyclic-AMP-forming), EC 4.6.1.1
   ATP -> PPi + H+ + cAMP  (cytosol)
   Genes: (ANAE109_RS03070 and ANAE109_RS07885 and ANAE109_RS08840 and ANAE109_RS23495 and ANAE109_RS21425 and ANAE109_RS18755 and ANAE109_RS14945 and ANAE109_RS04810 and ANAE109_RS16055 and ANAE109_RS23545) or (ANAE109_RS03070 and ANAE109_RS23545 and ANAE109_RS07885 and ANAE109_RS23495 and ANAE109_RS08840 and ANAE109_RS21425 and ANAE109_RS18755 and ANAE109_RS04810 and ANAE109_RS16055 and ANAE109_RS14945)
   KEGG R00089

43. Urea amidohydrolase, EC 3.5.1.5
   H2O + 2 H+ + Urea -> CO2 + 2 NH3  (cytosol)
   Genes: (ANAE109_RS20760 and ANAE109_RS20765) or (ANAE109_RS20775 and ANAE109_RS20755 and ANAE109_RS20770)
   KEGG R00131

44. 2'-Deoxyguanosine 5'-monophosphate phosphohydrolase, EC 3.1.3.5
   H2O + dGMP -> Phosphate + Deoxyguanosine  (cytosol)
   Genes: ANAE109_RS17450
   KEGG R01968

45. ATP:deoxyguanosine 5'-phosphotransferase, EC 2.7.1.113
   ATP + Deoxyguanosine <-> ADP + H+ + dGMP  (cytosol)
   Genes: ANAE109_RS19545
   KEGG R01967

46. ATP:(d)GMP phosphotransferase, EC 2.7.4.12, 2.7.4.8
   ATP + H+ + dGMP <-> ADP + dGDP  (cytosol)
   Genes: ANAE109_RS13185
   KEGG R02090

47. ATP:dGDP phosphotransferase, EC 2.7.4.6
   ATP + dGDP <-> ADP + dGTP  (cytosol)
   Genes: ANAE109_RS11120
   KEGG R01857

48. ATP:deoxyadenosine 5'-phosphotransferase, EC 2.7.1.76
   ATP + Deoxyadenosine <-> ADP + H+ + dAMP  (cytosol)
   Genes: ANAE109_RS19545
   KEGG R02089

49. ATP:dAMP phosphotransferase, EC 2.7.4.11, 2.7.4.3
   ATP + H+ + dAMP <-> ADP + dADP  (cytosol)
   Genes: ANAE109_RS09850
   KEGG R01547

50. ATP:dADP phosphotransferase, EC 2.7.4.6
   ATP + dADP <-> ADP + dATP  (cytosol)
   Genes: ANAE109_RS11120
   KEGG R01137

51. 2'-Deoxyadenosine 5'-monophosphate phosphohydrolase, EC 3.1.3.5
   H2O + dAMP -> Phosphate + Deoxyadenosine  (cytosol)
   Genes: ANAE109_RS17450
   KEGG R02088

52. Deoxyadenosine aminohydrolase, EC 3.5.4.4
   H2O + H+ + Deoxyadenosine -> NH3 + Deoxyinosine  (cytosol)
   Genes: ANAE109_RS12880 and ANAE109_RS00520
   KEGG R02556

Genes: ANAE109_RS00675, ANAE109_RS03405, ANAE109_RS05835, ANAE109_RS08355, ANAE109_RS04195, ANAE109_RS11610, ANAE109_RS20625, ANAE109_RS09850, ANAE109_RS17450, ANAE109_RS07135, ANAE109_RS19545, ANAE109_RS04045, ANAE109_RS22350, ANAE109_RS11120, ANAE109_RS12815, ANAE109_RS13850, ANAE109_RS13185, ANAE109_RS21300, ANAE109_RS16300, ANAE109_RS05850, ANAE109_RS07125, ANAE109_RS05910, ANAE109_RS07130, ANAE109_RS08370, ANAE109_RS08365, ANAE109_RS06690, ANAE109_RS03070, ANAE109_RS07885, ANAE109_RS08840, ANAE109_RS23495, ANAE109_RS21425, ANAE109_RS18755, ANAE109_RS14945, ANAE109_RS04810, ANAE109_RS16055, ANAE109_RS23545, ANAE109_RS20760, ANAE109_RS20765, ANAE109_RS20775, ANAE109_RS20755, ANAE109_RS20770, ANAE109_RS12855, ANAE109_RS08205, ANAE109_RS16105, ANAE109_RS23230, ANAE109_RS07755, ANAE109_RS20280, ANAE109_RS20285, ANAE109_RS22390, ANAE109_RS12860, ANAE109_RS12880, ANAE109_RS00520

Subsystem: Purine metabolism